Organism: Arabidopsis thaliana
Source: MapMan bin assignment (PLAZA 5.0)

Genes assigned to this bin (1):
- AT2G42700 (vesicle docking protein)

MapMan bin: Vesicle trafficking > Golgi-ER retrograde trafficking > vesicle tethering > DSL1 tethering complex > component MIP3
Identifier: 22.2.3.2.4
Parent bin: Vesicle trafficking > Golgi-ER retrograde trafficking > vesicle tethering > DSL1 tethering complex
